UMP biosynthesis via de novo pathway in Candidatus Entotheonella gemina

Class: Pyrimidine metabolism. Proteins placed by automatic annotation (unreviewed entries).

Sub-pathway: (S)-dihydroorotate from bicarbonate
Step 1 of 3: carbamoyl-phosphate synthase (glutamine-hydrolyzing) (EC 6.3.5.5); carbamoyl-phosphate synthase (ammonia) (EC 6.3.4.16). Genes: carB (ETSY2_06465, W4MDJ5)
  hydrogencarbonate + L-glutamine + 2 ATP + H2O = carbamoyl phosphate + L-glutamate + 2 ADP + phosphate + 2 H(+) [RHEA:18633]
  hydrogencarbonate + NH4(+) + 2 ATP = carbamoyl phosphate + 2 ADP + phosphate + 2 H(+) [RHEA:18029]
Step 2 of 3: aspartate carbamoyltransferase (EC 2.1.3.2). Genes: pyrB (ETSY2_06480, W4MDI7)
  carbamoyl phosphate + L-aspartate = N-carbamoyl-L-aspartate + phosphate + H(+) [RHEA:20013]
Step 3 of 3: dihydroorotase (EC 3.5.2.3). Genes: pyrC (ETSY2_27930, W4M314)
  (S)-dihydroorotate + H2O = N-carbamoyl-L-aspartate + H(+) [RHEA:24296]

Sub-pathway: UMP from orotate
Step 1 of 2: orotate phosphoribosyltransferase (EC 2.4.2.10). Genes: pyrE (ETSY2_39955, W4LQE7), pyrE (ETSY2_03665, W4MEY0)
  orotidine 5'-phosphate + diphosphate = orotate + 5-phospho-alpha-D-ribose 1-diphosphate [RHEA:10380]
Step 2 of 2: orotidine-5'-phosphate decarboxylase (EC 4.1.1.23). Genes: pyrF (ETSY2_23340, W4M594)
  orotidine 5'-phosphate + H(+) = UMP + CO2 [RHEA:11596]

Not placed at a step:
Member. Genes: pyrD (ETSY2_06460, W4MD41)
  (S)-dihydroorotate + A = orotate + AH2 [RHEA:18073]
